# Efferocytosis - Nitrosomonas ureae
KEGG pathway nur04148
Organism: Nitrosomonas ureae (Prokaryotes > Bacteria > Betaproteobacteria > Nitrosomonas)
The steps and any description are KEGG's general ones. This genome's genes are matched to them by orthology.
Class: Cellular Processes > Transport and catabolism

## Genes
ATY38_01835: ornithine decarboxylase [K01581; EC 4.1.1.17]
ATY38_08275: decarboxylase [K01581; EC 4.1.1.17]
ATY38_07560: ubiquinol-cytochrome c reductase iron-sulfur subunit [K00411; EC 7.1.1.8]
